Target: Reep2
Organism: Rattus norvegicus (translated from human by orthology)
Evidence: text mining, prediction, high-throughput screens or automatic expansion of pathway diagrams; not curated as such by hand
Identifier: A0A0G2K1L5

Text-mined or predicted regulation:
Transcription factors without a cited paper, each regulates transcription of Reep2: A0A8I5ZMQ8, E2f4, Egr1, Hnf4a [PAZAR, DoRothEA confidence D]